MapMan bin: RNA processing > organelle machinery > pre-mRNA splicing > mitochondrial RNA splicing > group-II intron splicing > splicing factor (mPTH)
Species: Solanum tuberosum
Database: MapMan bin assignment (PLAZA 5.0)
Identifier: 16.11.4.2.1.9
Parent bin: RNA processing > organelle machinery > pre-mRNA splicing > mitochondrial RNA splicing > group-II intron splicing

Genes assigned to this bin (1):
- LOC102578257 (peptidyl-tRNA hydrolase, mitochondrial)
